Lipopolysaccharide biosynthesis - Acinetobacter equi
KEGG pathway aei00540
Organism: Acinetobacter equi (Prokaryotes > Bacteria > other Gammaproteobacteria > Acinetobacter)
Projected from a reference pathway through KEGG orthologs, so not all of it need apply to this organism.
Only part of this genome's gene assignments is listed here.
Class: Metabolism > Glycan biosynthesis and metabolism

KDO2-lipid A biosynthesis, Raetz pathway, LpxL-LpxM type (module M00060, partly present):
1. UDP-N-acetyl-alpha-D-glucosamine => UDP-3-O-(3-hydroxytetradecanoyl)-N-acetylglucosamine. (3R)-3-Hydroxytetradecanoyl-[acyl-carrier protein] + UDP-N-acetyl-alpha-D-glucosamine <=> Acyl-carrier protein + UDP-3-O-(3-hydroxytetradecanoyl)-N-acetylglucosamine (R04567, EC 2.3.1.129). Catalysed by UDP-N-acetylglucosamine acyltransferase: AOY20_12155.
2. UDP-3-O-(3-hydroxytetradecanoyl)-N-acetylglucosamine => UDP-3-O-(3-hydroxytetradecanoyl)-D-glucosamine. UDP-3-O-(3-hydroxytetradecanoyl)-N-acetylglucosamine + H2O <=> UDP-3-O-(3-hydroxytetradecanoyl)-D-glucosamine + Acetate (R04587, EC 3.5.1.108). Catalysed by UDP-3-O-[3-hydroxymyristoyl] N-acetylglucosamine deacetylase: AOY20_04765.
3. UDP-3-O-(3-hydroxytetradecanoyl)-D-glucosamine => UDP-2,3-bis(3-hydroxytetradecanoyl)glucosamine. UDP-3-O-(3-hydroxytetradecanoyl)-D-glucosamine + (3R)-3-Hydroxytetradecanoyl-[acyl-carrier protein] <=> UDP-2,3-bis(3-hydroxytetradecanoyl)glucosamine + Acyl-carrier protein (R04550, EC 2.3.1.191). Catalysed by UDP-3-O-[3-hydroxymyristoyl] glucosamine N-acyltransferase: AOY20_12165.
4. UDP-2,3-bis(3-hydroxytetradecanoyl)glucosamine => Lipid X. UDP-2,3-bis(3-hydroxytetradecanoyl)glucosamine + H2O <=> UMP + Lipid X (R04549, EC 3.6.1.54). Catalysed by UDP-2,3-diacylglucosamine hydrolase: AOY20_11835.
5. UDP-2,3-bis(3-hydroxytetradecanoyl)glucosamine + Lipid X => Lipid A disaccharide. UDP-2,3-bis(3-hydroxytetradecanoyl)glucosamine + Lipid X <=> UDP + Lipid A disaccharide (R04606, EC 2.4.1.182). Catalysed by lipid-A-disaccharide synthase: AOY20_10460.
6. Lipid A disaccharide => 2,3,2'3'-Tetrakis(3-hydroxytetradecanoyl)-D-glucosaminyl-1,6-beta-D-glucosamine 1,4'-bisphosphate. ATP + Lipid A disaccharide <=> ADP + 2,3,2'3'-Tetrakis(3-hydroxytetradecanoyl)-D-glucosaminyl-1,6-beta-D-glucosamine 1,4'-bisphosphate (R04657, EC 2.7.1.130). Catalysed by tetraacyldisaccharide 4'-kinase: AOY20_10835.
7. 2,3,2'3'-Tetrakis(3-hydroxytetradecanoyl)-D-glucosaminyl-1,6-beta-D-glucosamine 1,4'-bisphosphate => 3-Deoxy-D-manno-octulosonyl-lipid IV(A). 2,3,2'3'-Tetrakis(3-hydroxytetradecanoyl)-D-glucosaminyl-1,6-beta-D-glucosamine 1,4'-bisphosphate + CMP-3-deoxy-D-manno-octulosonate <=> 3-Deoxy-D-manno-octulosonyl-lipid IV(A) + CMP (R04658, EC 2.4.99.12). Catalysed by 3-deoxy-D-manno-octulosonic-acid transferase: AOY20_04840.
8. 3-Deoxy-D-manno-octulosonyl-lipid IV(A) => KDO2-lipid IVA. 3-Deoxy-D-manno-octulosonyl-lipid IV(A) + CMP-3-deoxy-D-manno-octulosonate <=> KDO2-lipid IVA + CMP (R05074, EC 2.4.99.13). Catalysed by 3-deoxy-D-manno-octulosonic-acid transferase: AOY20_04840.
9. KDO2-lipid IVA => Lauroyl-KDO2-lipid IV(A). Dodecanoyl-[acyl-carrier protein] + KDO2-lipid IVA <=> Lauroyl-KDO2-lipid IV(A) + Acyl-carrier protein (R05146, EC 2.3.1.241). Catalysed by Kdo2-lipid IVA lauroyltransferase/acyltransferase: AOY20_05835, AOY20_06495, AOY20_09275, AOY20_13950.
10. Lauroyl-KDO2-lipid IV(A) => KDO2-lipid A. Reaction R05075.

Further reactions:
  KDO2-lipid A => (S)-2-Hydroxymyristate-modified lipid A. KDO2-lipid A + 2-Oxoglutarate + Oxygen <=> (S)-2-Hydroxymyristate-modified lipid A + Succinate + CO2 (R12210, EC 1.14.11.-). Catalysed by beta-hydroxylase: AOY20_02655.
  Octadecanoyl-[acyl-carrier protein] + H. pylori KDO2-lipid IVA <=> Stearoyl-KDO2-lipid IVA + Acyl-carrier protein (R12193, EC 2.3.1.-). Catalysed by Kdo2-lipid IVA lauroyltransferase/acyltransferase: AOY20_05835, AOY20_06495, AOY20_09275, AOY20_13950.
  3-Deoxy-D-manno-octulosonyl-lipid IV(A) + CMP-3-deoxy-D-manno-octulosonate <=> Di[3-deoxy-D-manno-octulosonyl]-lipid IV(A) + CMP (R06285, EC 2.4.99.13). Catalysed by 3-deoxy-D-manno-octulosonic-acid transferase: AOY20_04840.
